One subsystem of Gut microbiome atlas model msp_0988, a genome-scale metabolic model of unclassified Oscillibacter (metagenomic species pangenome msp_0988): 6 reactions.
The model file names no subsystems; reactions are grouped by the subsystem or pathway that their identifiers have in BiGG, VMH, KEGG or MetaCyc, so a group may be only a fragment of its pathway.

1. pyrimidine phosphatase, EC 3.1.3.-
   H2O + 5-Amino-6--5-phosphoribitylaminouracil → Phosphate + H+ + 4--1-D-Ribitylamino-5-aminouracil  (cytosol)

2. 6,7-Dimethyl-8-(1-D-ribityl)lumazine:6,7-dimethyl-8-(1-D-ribityl), EC 2.5.1.9
   4--1-D-Ribitylamino-5-aminouracil + 3-4-dihydroxy-2-butanone4-phosphate ⇌ 2 H2O + Phosphate + H+ + 6-7-Dimethyl-8--1-D-ribityllumazine  (cytosol)

3. FAD nucleotidohydrolase, EC 3.6.1.9, 3.6.1.18
   AMP + FMN → H2O + FAD  (cytosol)

4. ATP:FMN adenylyltransferase, EC 2.7.7.2
   ATP + FMN → PPi + FAD  (cytosol)

5. Riboflavin-5-phosphate phosphohydrolase (acid optimum), EC 3.1.3.2
   H2O + FMN → Phosphate + H+ + Riboflavin  (cytosol)

6. ATP:riboflavin 5'-phosphotransferase, EC 2.7.1.26
   ATP + Riboflavin → ADP + FMN  (cytosol)

Subsystem: Riboflavin metabolism